KBase model GCF_000195915.1, a genome-scale metabolic model of Thermoplasma acidophilum DSM 1728: subsystems with one or two reactions
The model file names no subsystems; reactions are grouped by the subsystem or pathway that their identifiers have in BiGG, VMH, KEGG or MetaCyc, so a group may be only a fragment of its pathway.

1. Isochorismate pyruvate-hydrolase, EC 3.3.2.1
   H2O + Isochorismate → Pyruvate + 2,3-Dihydroxy-2,3-dihydrobenzoate  (cytosol)
   Genes: TA_RS05450 and TA_RS03750
Subsystem: Biosynthesis of siderophore group nonribosomal peptides

1. (S)-3-Hydroxybutanoyl-CoA:NADP+ oxidoreductase, EC 1.1.1.157
   NADP + (S)-3-Hydroxybutyryl-CoA ⇌ NADPH + H+ + Acetoacetyl-CoA  (cytosol)
   Genes: TA_RS04890 and TA_RS02480
Subsystem: Benzoate degradation

1. Lactose galactohydrolase, EC 3.2.1.108, 3.2.1.23
   H2O + LACT ⇌ D-Glucose + Galactose  (cytosol)
   Genes: TA_RS06835
Subsystem: Alternate Carbon Metabolism

1. diphosphate phosphohydrolase, EC 3.6.1.1
   H2O + PPi → 2 Phosphate + H+  (cytosol)
   Genes: TA_RS02090
Subsystem: (aminomethyl)phosphonate degradation

1. O3-acetyl-L-serine:thiosulfate 2-amino-2-carboxyethyltransferase (reducing, L-cysteine-forming), EC 2.5.1.47, 2.5.1.49
   H2S2O3 + O-Acetyl-L-serine + trdrd → Acetate + H+ + Sulfite + L-Cysteine + trdox  (cytosol)
   Genes: TA_RS02775
Subsystem: Cysteine Metabolism

1. H2Ot5
   H2O [cytosol] → H2O [extracellular space]
Subsystem: Transport, Vacuolar

1. dihydroorotic acid (menaquinone-8), EC 1.3.3.1
   S-Dihydroorotate + Menaquinone 8 → Orotate + Menaquinol 8  (cytosol)
   Genes: TA_RS02110 and TA_RS02115
Subsystem: Purine and Pyrimidine Biosynthesis

1. D-Fructose-1,6-bisphosphate 1-phosphohydrolase, EC 3.1.3.11
   H2O + D-fructose-1,6-bisphosphate → Phosphate + D-fructose-6-phosphate  (cytosol)
   Genes: TA_RS07390
Subsystem: Methane metabolism

1. rxn04713, EC 2.8.3.-
   Succinyl-CoA + Naphthyl-2-methyl-succinic acid ⇌ Succinate + Naphthyl-2-methyl-succinyl-CoA  (cytosol)
   Genes: TA_RS04225 and TA_RS04215
Subsystem: Naphthalene degradation

1. (5-Glutamyl)-peptide:amino-acid 5-glutamyltransferase, EC 2.3.2.2
   L-Glutamate + L-3-Cyanoalanine ⇌ H2O + gamma-Glutamyl-beta-cyanoalanine  (cytosol)
   Genes: TA_RS05135
Subsystem: Cyanoamino acid metabolism

1. Undecaprenyl-diphospho-N-acetylmuramoyl-(N-acetylglucosamine)-, EC 6.3.1.2
   ATP + NH3 + Undecaprenyl-diphospho-N-acetylmuramoyl-(N-acetylglucosamine)-L-alanyl-D-glutamyl-L-lysyl-D-alanyl-D-alanine → ADP + Phosphate + H+ + Undecaprenyl-diphospho-N-acetylmuramoyl-(N-acetylglucosamine)-L-alanyl-D-glutaminyl-L-lysyl-D-alanyl-D-alanine  (cytosol)
   Genes: TA_RS07755
Subsystem: Peptidoglycan Metabolism

1. Acylamide aminohydrolase, EC 3.5.1.4
   H2O + Benzamide → NH3 + Benzoate  (cytosol)
   Genes: TA_RS06245
Subsystem: Aminobenzoate degradation

1. acetyl-CoA:acetoacetyl-CoA C-acetyltransferase (thioester-hydrolysing, carboxymethyl-forming), EC 2.3.3.10, 4.1.3.5
   H2O + Acetyl-CoA + Acetoacetyl-CoA → CoA + H+ + HMG-CoA  (cytosol)
   Genes: TA_RS07535
Subsystem: Synthesis and degradation of ketone bodies

1. ATP:lipoate adenylyltransferase, EC 2.7.7.63
   ATP + Lipoate ⇌ PPi + Lipoyl-AMP  (cytosol)
   Genes: TA_RS02665
Subsystem: Lipoic acid metabolism

1. Superoxide:superoxide oxidoreductase, EC 1.15.1.1
   2 H+ + 2 O2- → O2 + H2O2  (cytosol)
   Genes: TA_RS00065 or TA_RS00065
Subsystem: superoxide radicals degradation

1. GTP 7,8-8,9-dihydrolase, EC 3.5.4.16
   H2O + GTP → Formate + H+ + 7,8-Dihydroneopterin 3'-triphosphate  (cytosol)
   Genes: TA_RS05895
2. 1,4-dihydroxy-2-naphthoate octaprenyltransferase, EC 2.5.1.74
   1-4-Dihydroxy-2-naphthoate + Farnesylfarnesylgeraniol → CO2 + PPi + 2-Demethylmenaquinol 8  (cytosol)
Subsystem: superpathway of chorismate metabolism

1. 6-Amino-2-oxohexanoate cyclation
   2-Oxo-6-aminocaproate → H2O + H+ + delta1-Piperideine-2-carboxylate  (cytosol)
2. Butanoyl-CoA:(acceptor) 2,3-oxidoreductase, EC 1.3.1.44, 1.3.8.1
   NADH + H+ + Crotonyl-CoA → NAD + Butyryl-CoA  (cytosol)
   Genes: TA_RS05030 and TA_RS01170
Subsystem: Lysine degradation

1. Butanoyl-CoA:acetate CoA-transferase, EC 2.8.3.8
   Acetate + Butyryl-CoA ⇌ Acetyl-CoA + Butyrate  (cytosol)
   Genes: TA_RS04215 and TA_RS04225
2. Acetoacetate:CoA ligase (AMP-forming), EC 6.2.1.16
   ATP + CoA + Acetoacetate → PPi + AMP + H+ + Acetoacetyl-CoA  (cytosol)
   Genes: TA_RS07510
Subsystem: Butanoate metabolism

1. UDPglucose 4-epimerase, EC 5.1.3.2
   UDP-glucose ⇌ UDP-galactose  (cytosol)
   Genes: TA_RS03570 and TA_RS01775 and TA_RS00060
2. ATP:D-galactose 1-phosphotransferase, EC 2.7.1.6
   ATP + Galactose ⇌ ADP + H+ + D-Galactose 1-phosphate  (cytosol)
   Genes: TA_RS06735
Subsystem: Galactose metabolism

1. fumarate reductase, EC 1.3.99.1
   Fumarate + Menaquinol 8 ⇌ Succinate + Menaquinone 8  (cytosol)
   Genes: TA_RS05170 or TA_RS05185 or (TA_RS05170 and TA_RS05175)
2. fumarate reductase, EC 1.3.99.1
   Fumarate + 2-Demethylmenaquinol 8 ⇌ Succinate + 2-Demethylmenaquinone 8  (cytosol)
   Genes: TA_RS05170 or TA_RS05185 or (TA_RS05170 and TA_RS05175)
Subsystem: Citric Acid Cycle

1. NADH dehydrogenase (ubiquinone-8 & 3.5 protons), EC 1.6.5.3
   NADH [cytosol] + 4.5 H+ [cytosol] + Ubiquinone-8 [cytosol] ⇌ NAD [cytosol] + 3.5 H+ [extracellular space] + Ubiquinol-8 [cytosol]
   Genes: (TA_RS07835 and TA_RS01945) or (TA_RS05000 and TA_RS04970 and TA_RS04995 and TA_RS04955 and TA_RS05010 and TA_RS04980 and TA_RS04965 and TA_RS04985 and TA_RS04975 and TA_RS04990 and TA_RS05005 and TA_RS04960)
Subsystem: Oxidoreduction of electron transfer metabolites

1. glutathione gamma-glutamylaminopeptidase, EC 2.3.2.2, 3.4.19.13
   H2O + GSH ⇌ L-Glutamate + Cys-Gly  (cytosol)
   Genes: TA_RS05135
2. L-cysteinylglycine dipeptidase, EC 3.4.11.1, 3.4.11.2, 3.4.11.23
   H2O + Cys-Gly ⇌ Glycine + L-Cysteine  (cytosol)
   Genes: TA_RS07455 or TA_RS05370
Subsystem: Glutathione metabolism

1. S-adenosyl-L-methionine:uroporphyrinogen-III C-methyltransferase, EC 2.1.1.107
   S-Adenosyl-L-methionine + UroporphyrinogenIII ⇌ S-Adenosyl-homocysteine + H+ + Precorrin 1  (cytosol)
   Genes: TA_RS03370
2. S-adenosyl-L-methionine:precorrin-1 C-methyltransferase, EC 2.1.1.107
   S-Adenosyl-L-methionine + Precorrin 1 ⇌ S-Adenosyl-homocysteine + Precorrin 2  (cytosol)
   Genes: TA_RS03370
Subsystem: adenosylcobalamin biosynthesis II (aerobic)

1. dihydronicotinamide adenine dinucleotide-coenzyme Q reductase, EC 1.6.5.2, 1.6.5.3, 1.6.5.9
   NADH + H+ + Ubiquinone-8 → NAD + Ubiquinol-8  (cytosol)
   Genes: TA_RS06055 and TA_RS07330
2. fumarate reductase complex (i.e. FRD, involved in anaerobic respiration, repressed in aerobic respiration), EC 1.3.5.1, 1.3.99.1
   Succinate + Ubiquinone-8 ⇌ Fumarate + Ubiquinol-8  (cytosol)
   Genes: TA_RS05170 or TA_RS05185 or (TA_RS05170 and TA_RS05175)
Subsystem: aerobic respiration I (cytochrome c)

1. O-Phospho-4-hydroxy-L-threonine phospho-lyase (adding water), EC 4.2.3.1
   H2O + 4-(Phosphonooxy)-threonine → Phosphate + 4-Hydroxy-L-threonine  (cytosol)
   Genes: TA_RS02575 and TA_RS00140
2. Pyridoxal 5-phosphate synthase
   L-Glutamine + Glyceraldehyde3-phosphate + D-Ribulose5-phosphate → 3 H2O + Phosphate + Pyridoxal phosphate + L-Glutamate + H+  (cytosol)
   Genes: TA_RS00050 or TA_RS02700
Subsystem: Vitamin B6 metabolism

1. D-altronate hydro-lyase (2-dehydro-3-deoxy-D-gluconate-forming), EC 4.2.1.7
   D-Altronate → H2O + 2-keto-3-deoxygluconate  (cytosol)
   Genes: TA_RS07200
2. D-mannonate hydro-lyase, EC 4.2.1.8
   D-Mannonate → H2O + 2-keto-3-deoxygluconate  (cytosol)
   Genes: TA_RS03870
Subsystem: Pentose and glucuronate interconversions

1. Formate:NAD+ oxidoreductase, EC 1.17.1.9, 1.2.1.2
   NAD + Formate → NADH + CO2  (cytosol)
   Genes: TA_RS02220 or TA_RS02210
Subsystem: Glyoxylate and dicarboxylate metabolism

1. D-Fructose 6-phosphate:D-glyceraldehyde-3-phosphate glycolaldehyde transferase, EC 2.2.1.1
   D-fructose-6-phosphate + Glyceraldehyde3-phosphate ⇌ D-Xylulose5-phosphate + D-Erythrose4-phosphate  (cytosol)
   Genes: TA_RS03175 or TA_RS03180
Subsystem: Carbon fixation in photosynthetic organisms

1. pyruvic (cytochrome b1) dehydrogenase, EC 1.2.2.2, 1.2.5.1
   H2O + Pyruvate + Ubiquinone-8 → CO2 + Acetate + Ubiquinol-8  (cytosol)
   Genes: TA_RS04205
Subsystem: pyruvate to cytochrome bo oxidase electron transfer

1. acyl-coenzyme A ligase, EC 6.2.1.3
   ATP + CoA + ocdca ⇌ PPi + AMP + H+ + strcoa  (cytosol)
   Genes: TA_RS07510
2. acyl-coenzyme A ligase, EC 6.2.1.3
   ATP + CoA + Myristic acid → PPi + AMP + H+ + Myristoyl-CoA  (cytosol)
   Genes: TA_RS07510
Subsystem: long-chain fatty acid activation

1. O-Succinyl-L-homoserine succinate-lyase (adding cysteine), EC 2.5.1.48
   Succinate + H+ + Cystathionine ⇌ L-Cysteine + O-Succinyl-L-homoserine  (cytosol)
   Genes: TA_RS02745 and TA_RS00415
Subsystem: Methionine and cysteine metabolism

1. 3-Hydroxy-2-methylpropanoate:NAD+ oxidoreductase, EC 1.1.1.31
   NAD + 3-Hydroxyisobutyrate ⇌ NADH + H+ + 3-Oxo-2-methylpropanoate  (cytosol)
   Genes: TA_RS00815 or (TA_RS04890 and TA_RS01505 and TA_RS02480)
Subsystem: Valine, leucine, and isoleucine metabolism

1. 2-oxoglutarate synthase (rev), EC 1.2.7.3
   CO2 + H+ + Succinyl-CoA + Reducedferredoxin ⇌ CoA + 2-Oxoglutarate + Oxidizedferredoxin  (cytosol)
   Genes: (TA_RS03970 and TA_RS01330) or (TA_RS03965 and TA_RS01335)
Subsystem: Central Metabolism

1. Succinate:(acceptor) oxidoreductase, EC 1.3.99.1
   Fumarate + FADH2 → FAD + Succinate + H+  (cytosol)
   Genes: TA_RS05185 or (TA_RS05170 and TA_RS05175)
Subsystem: Carbon fixation pathways in prokaryotes

1. AMID5, EC 3.5.1.4
   H2O + Acrylamide → NH3 + Acrylate  (cytosol)
   Genes: TA_RS06245
Subsystem: Styrene degradation

1. UDPglucose:D-glucose-6-phosphate 1-alpha-D-glucosyltransferase, EC 2.4.1.15
   UDP-glucose + D-glucose-6-phosphate ⇌ UDP + Trehalose 6-phosphate  (cytosol)
   Genes: TA_RS06255
Subsystem: trehalose biosynthesis I

1. (S)-dihydroorotate:quinone oxidoreductase, EC 1.3.3.1, 1.3.5.2
   S-Dihydroorotate + Ubiquinone-8 → Orotate + Ubiquinol-8  (cytosol)
   Genes: TA_RS02110 and TA_RS02115
Subsystem: superpathway of histidine, purine, and pyrimidine biosynthesis

1. Indole-3-acetamide amidohydrolase, EC 3.5.1.4
   H2O + Indole-3-acetamide → NH3 + Indoleacetate  (cytosol)
   Genes: TA_RS06245
Subsystem: Tryptophan metabolism

1. D-Mannose 6-phosphate 1,6-phosphomutase, EC 5.4.2.8
   D-mannose-6-phosphate ⇌ D-Mannose1-phosphate  (cytosol)
   Genes: TA_RS02930
Subsystem: Fructose and mannose metabolism

1. Propanoate:CoA ligase (AMP-forming), EC 6.2.1.1, 6.2.1.17
   ATP + CoA + Propionate ⇌ PPi + AMP + H+ + Propionyl-CoA  (cytosol)
   Genes: TA_RS02200
Subsystem: beta-alanine biosynthesis II

1. fatty-acid--CoA ligase (octadecenoate)
   ATP + CoA + octadecenoate ⇌ PPi + AMP + Octadecenoyl-CoA  (cytosol)
   Genes: TA_RS07510
Subsystem: Fatty acid activation

1. diaminopimelate dehydrogenase
   NADPH + NH3 + 2 H+ + tetrahydrodipicolinate → NADP + meso-2,6-Diaminopimelate  (cytosol)
Subsystem: Threonine and Lysine Metabolism

1. L-Aspartate-4-semialdehyde hydro-lyase (adding pyruvate and cyclizing), EC 4.2.1.52
   Pyruvate + L-Aspartate4-semialdehyde → 2 H2O + H+ + Dihydrodipicolinate  (cytosol)
Subsystem: L-lysine biosynthesis I

1. stearoyl-CoA desaturase (n-C18:0CoA -> n-C18:1CoA)
   2 H2O + NADP + Octadecenoyl-CoA → NADPH + O2 + 2 H+ + strcoa  (cytosol)
2. Fatty acid oxidation (n-C16:1)
   7 NADH + PPi + AMP + 8 Acetyl-CoA + 2 H+ + 6 FADH2 → 7 H2O + ATP + 7 NAD + 8 CoA + 6 FAD + hexadecenoate  (cytosol)
Subsystem: Fatty Acid Metabolism

1. heptosyltransferase I (LPS core synthesis), EC 2.4.-.-
   3 H+ + kdo2-lipid a + ADP-L-glycero-D-manno-heptose → ADP + heptosyl-kdo2-lipidA  (cytosol)
2. heptosyltransferase II (LPS core synthesis), EC 2.-.-.-
   ADP-L-glycero-D-manno-heptose + heptosyl-kdo2-lipidA → ADP + heptosyl-heptosyl-kdo2-lipidA  (cytosol)
Subsystem: Lipid A-core biosynthesis (E. coli K-12)

1. stearate-[acyl-carrier-protein] ligase, EC 6.2.1.20
   ATP + ocdca + ACP → PPi + AMP + 2 H+ + Octadecanoyl-ACP  (cytosol)
Subsystem: heptadecane biosynthesis

1. Fatty acid biosynthesis (n-C18:0)
   8 H2O + 16 NADP + 7 CO2 + 7 ACP + Octadecanoyl-ACP → 16 NADPH + 15 H+ + Acetoacetyl-ACP + 7 Malonyl-acyl-carrierprotein-  (cytosol)
Subsystem: Fatty acid synthesis

1. D-AlanineD-Alanine ligase (ADP-forming), EC 6.3.2.4
   ATP + 2 D-Alanine → ADP + Phosphate + H+ + Ala-Ala  (cytosol)
Subsystem: D-Alanine metabolism

1. 4-Hydroxybenzaldehyde:NADP+ oxidoreductase, EC 1.2.1.7
   H2O + NADP + p-Hydroxybenzaldehyde → NADPH + 2 H+ + 4-Hydroxybenzoate  (cytosol)
Subsystem: Toluene degradation

1. calcium transport in/out via proton antiporter, EC 2.A.19.-.-
   Ca2+ [extracellular space] + H+ [cytosol] → Ca2+ [cytosol] + H+ [extracellular space]
Subsystem: Transport, extracellular

1. D-arabinose-5-phosphate aldose-ketose-isomerase, EC 5.3.1.13
   D-Ribulose5-phosphate → D-Arabinose5-phosphate  (cytosol)
Subsystem: superpathway of (Kdo)2-lipid A biosynthesis

1. acyl-CoA:sn-glycerol-3-phosphate 1-O-acyltransferase, EC 2.3.1.15
   Glycerol-3-phosphate + strcoa → CoA + 1-octadecanoyl-sn-glycerol 3-phosphate  (cytosol)
Subsystem: superpathway of phospholipid biosynthesis I (bacteria)

1. trans-hexaprenyltranstransferase, EC 2.5.1.-, 2.5.1.30
   Isopentenyldiphosphate + all-trans-Hexaprenyl diphosphate → PPi + H+ + all-trans-Heptaprenyl diphosphate  (cytosol)
Subsystem: Teichoic acid biosynthesis

1. L-homocysteine hydrogen-sulfide-lyase (deaminating; 2-oxobutanoate-forming), EC 4.4.1.2
   NH3 + H+ + 2-Oxobutyrate + H2S → H2O + Homocysteine  (cytosol)
Subsystem: Sulfur metabolism

1. adenylate kinase (Inorganic triphosphate)
   AMP + Triphosphate → ADP + PPi  (cytosol)
Subsystem: Nucleotide Metabolism